# Biosynthesis of unsaturated fatty acids - Microbacterium sediminis
KEGG pathway msed01040
Organism: Microbacterium sediminis (Prokaryotes > Bacteria > Actinomycetota > Microbacterium)
Genes are placed on KEGG's reference pathway by orthology. The organism may not use every step.
Class: Metabolism > Lipid metabolism

Reactions:
  (6Z,9Z,12Z,15Z,18Z,21Z)-Tetracosahexaenoyl-CoA => (2E,6Z,9Z,12Z,15Z,18Z,21Z)-Tetracosaheptaenoyl-CoA. (6Z,9Z,12Z,15Z,18Z,21Z)-Tetracosahexaenoyl-CoA + Oxygen <=> (2E,6Z,9Z,12Z,15Z,18Z,21Z)-Tetracosaheptaenoyl-CoA + Hydrogen peroxide (R07934, EC 1.3.3.6). Catalysed by acyl-CoA oxidase: E3O41_01660.
  (6Z,9Z,12Z,15Z,18Z)-Tetracosapentaenoyl-CoA => (2E,6Z,9Z,12Z,15Z,18Z)-Tetracosahexaenoyl-CoA. (6Z,9Z,12Z,15Z,18Z)-Tetracosapentaenoyl-CoA + Oxygen <=> (2E,6Z,9Z,12Z,15Z,18Z)-Tetracosahexaenoyl-CoA + Hydrogen peroxide (R07950, EC 1.3.3.6). Catalysed by acyl-CoA oxidase: E3O41_01660.
  Palmitoyl-CoA => Hexadecanoic acid. Palmitoyl-CoA + H2O <=> CoA + Hexadecanoic acid (R01274, EC 3.1.2.20). Catalysed by acyl-CoA thioesterase II: E3O41_06230.
